AGORA2 Shewanella halifaxensis HAW EB4, a genome-scale metabolic model of Shewanella halifaxensis HAW EB4: subsystems with one or two reactions

Carbon fixation pathways in prokaryotes
1. 3-Hydroxypropionyl-CoA hydro-lyase (3HPCOAHL)
   3-hydroxypropanoyl-CoA(4-) <-> H2O + acryloyl-CoA(4-)  (cytosol)
   Genes: Shewanella_halifaxensis_HAW_EB4__.RAST.CDS.4060 or Shewanella_halifaxensis_HAW_EB4__.RAST.CDS.2857 or Shewanella_halifaxensis_HAW_EB4__.RAST.CDS.16 or Shewanella_halifaxensis_HAW_EB4__.RAST.CDS.2276 or Shewanella_halifaxensis_HAW_EB4__.RAST.CDS.2291 or Shewanella_halifaxensis_HAW_EB4__.RAST.CDS.3915

Aminobenzoate degradation
1. 4-Nitrophenyl phosphate phosphohydrolase (4NTPPH2), EC 3.1.3.1, 3.1.3.2, 3.1.3.41
   4-nitrophenyl phosphate(2-) + H2O -> H+ + phosphate + 4-Hydroxynitrobenzene, p-Nitrophenol  (cytosol)
   Genes: Shewanella_halifaxensis_HAW_EB4__.RAST.CDS.754 or Shewanella_halifaxensis_HAW_EB4__.RAST.CDS.1117

Nucleotide sugar metabolism
1. Glucose-1-Phosphate Thymidylyltransferase (G1PTT), EC 2.7.7.24
   dTTP + D-Glucose 1-phosphate + H+ -> dTDP-glucose(2-) + Diphosphate  (cytosol)
   Genes: Shewanella_halifaxensis_HAW_EB4__.RAST.CDS.1592
2. DTDPglucose 4, 6-Dehydratase (TDPGDH), EC 4.2.1.46
   dTDP-glucose(2-) -> dTDP-4-dehydro-6-deoxy-alpha-D-glucose(2-) + H2O  (cytosol)
   Genes: Shewanella_halifaxensis_HAW_EB4__.RAST.CDS.1607 or Shewanella_halifaxensis_HAW_EB4__.RAST.CDS.1591

Drug metabolism
1. Glycocholate hydrolysis by bile salt hydrolase (EC 3.5.1.24), periplasmatic (GCHOLBHSepp)
   glycocholate + H2O -> Cholate + Glycine + H+  (periplasm)
2. NAD(P) transhydrogenase, periplasmatic (THD2pp), EC 1.6.1.1
   2 H+ [periplasm] + NADH [cytosol] + NADP+ [cytosol] -> 2 H+ [cytosol] + NAD+ [cytosol] + NADPH [cytosol]

tRNA Charging
1. glutamyl-tRNA reductase (GLUTRR), EC 1.2.1.70
   L-Glutamyl-tRNA(Glu) + H+ + NADPH -> L-Glutamate 1-semialdehyde + NADP+ + tRNA (Glu)  (cytosol)
   Genes: Shewanella_halifaxensis_HAW_EB4__.RAST.CDS.3432
2. Glutamyl-tRNA synthetase (GLUTRS), EC 6.1.1.17
   ATP + L-glutamate + tRNA (Glu) -> AMP + L-Glutamyl-tRNA(Glu) + Diphosphate  (cytosol)
   Genes: Shewanella_halifaxensis_HAW_EB4__.RAST.CDS.1644

Miscellaneous
1. Carboxylic Acid Dissociation (H2CO3D), EC 4.2.1.1
   CO2 + H2O <-> H+ + Bicarbonate  (cytosol)
   Genes: Shewanella_halifaxensis_HAW_EB4__.RAST.CDS.2473

Biosynthesis of siderophore group nonribosomal peptides
1. isochorismatase (ICHORT), EC 3.3.2.1
   H2O + Isochorismate -> 2,3-Dihydro-2,3-dihydroxybenzoate + Pyruvate  (cytosol)
   Genes: Shewanella_halifaxensis_HAW_EB4__.RAST.CDS.957

Nitrogen metabolism
1. Nitrous-oxide:(acceptor) oxidoreductase (NO-forming), periplasmatic (N2OOpp)
   Menaquinol 8 [cytosol] + 2 Nitric oxide [periplasm] <-> H2O [periplasm] + Menaquinone 8 [cytosol] + Nitrous oxide [periplasm]

Benzoate degradation
1. 3-oxoadipate enol-lactone hydrolase (OXOAEL), EC 3.1.1.24
   5-Oxo-4,5-dihydrofuran-2-acetate + H2O -> 3-Oxoadipate + H+  (cytosol)
   Genes: Shewanella_halifaxensis_HAW_EB4__.RAST.CDS.2472

Oxidative phosphorylation
1. Inorganic Diphosphatase (PPA), EC 3.6.1.1
   H2O + Diphosphate -> H+ + 2 phosphate  (cytosol)
   Genes: Shewanella_halifaxensis_HAW_EB4__.RAST.CDS.2300

Selenoamino acid metabolism
1. Selenophosphate Synthase (SELNPS), EC 2.7.9.3
   ATP + H2O + Selenide -> AMP + phosphate + Selenophosphate  (cytosol)
   Genes: Shewanella_halifaxensis_HAW_EB4__.RAST.CDS.4438